Fatty acid biosynthesis in unclassified Clostridiales 2 (metagenomic species pangenome msp_1288)
Subsystem of Gut microbiome atlas model msp_1288, a genome-scale metabolic model of unclassified Clostridiales 2 (metagenomic species pangenome msp_1288). It holds 18 reactions.
The model file names no subsystems; reactions are grouped by the subsystem or pathway that their identifiers have in BiGG, VMH, KEGG or MetaCyc, so a group may be only a fragment of its pathway.

reaction | equation | compartment | EC | gene rule | PMID
Acetyl-CoA:carbon-dioxide ligase (ADP-forming) | ATP + Acetyl-CoA + H2CO3 <-> ADP + Phosphate + H+ + Malonyl-CoA | cytosol | 6.4.1.2 | - | -
malonyl-ACP:[acyl-carrier-protein] transferase | Malonyl-CoA + ACP <-> CoA + Malonyl-acyl-carrierprotein- | cytosol | 2.3.1.0, 2.3.1.39, 2.3.1.85, 2.3.1.86 | - | -
(3R)-3-Hydroxypalmitoyl-[acyl-carrier-protein]:NADP+ oxidoreductase | NADPH + H+ + 3-oxohexadecanoyl-acp -> NADP + R-3-hydroxypalmitoyl-acyl-carrierprotein- | cytosol | 1.1.1.100, 2.3.1.85, 2.3.1.86 | - | -
(3R)-3-Hydroxyhexanoyl-[acyl-carrier-protein]:NADP+ oxidoreductase | NADPH + H+ + 3-Oxohexanoyl-[acp] -> NADP + D-3-Hydroxyhexanoyl-[acp] | cytosol | 1.1.1.100, 2.3.1.85, 2.3.1.86 | - | -
(3R)-3-Hydroxydecanoyl-[acyl-carrier-protein]:NADP+ oxidoreductase | NADPH + H+ + 3-oxodecanoyl-acp -> NADP + (R)-3-Hydroxydecanoyl-[acyl-carrier protein] | cytosol | 1.1.1.100, 2.3.1.85, 2.3.1.86 | - | -
(3R)-3-Hydroxybutanoyl-[acyl-carrier protein]:NADP+ oxidoreductase | NADP + (R)-3-Hydroxybutanoyl-[acyl-carrier protein] <-> NADPH + H+ + Acetoacetyl-ACP | cytosol | 1.1.1.100, 2.3.1.85, 2.3.1.86 | - | -
(3R)-3-Hydroxydodecanoyl-[acyl-carrier-protein]:NADP+ oxidoreductase | NADPH + H+ + 3-oxododecanoyl-acp -> NADP + D-3-Hydroxydodecanoyl-[acp] | cytosol | 1.1.1.100, 2.3.1.85, 2.3.1.86 | - | -
(3R)-3-Hydroxyoctanoyl-[acyl-carrier-protein]:NADP+ oxidoreductase | NADPH + H+ + 3-oxooctanoyl-acp -> NADP + (R)-3-Hydroxyoctanoyl-[acyl-carrier protein] | cytosol | 1.1.1.100, 2.3.1.85, 2.3.1.86 | - | -
(3R)-3-Hydroxytetradecanoyl-[acyl-carrier-protein]:NADP+ | NADPH + H+ + 3-oxotetradecanoyl-acp -> NADP + HMA | cytosol | 1.1.1.100, 2.3.1.85, 2.3.1.86 | - | -
Oleoyl-[acyl-carrier-protein] hydrolase | H2O + hexadecanoyl-acp -> H+ + Palmitate + ACP | cytosol | 2.3.1.85, 3.1.2.14 | - | -
Palmitate:CoA ligase (AMP-forming) | ATP + CoA + H+ + Palmitate -> PPi + AMP + Palmitoyl-CoA | cytosol | 6.2.1.3 | - | -
Oleoyl-[acyl-carrier-protein] hydrolase | H2O + Octadecenoyl-ACP -> H+ + Oleate + ACP | cytosol | 3.1.2.14 | - | -
Dodecanoyl-[acyl-carrier-protein] hydrolase | H2O + Dodecanoyl-ACP -> H+ + ddca + ACP | cytosol | 3.1.2.21, 3.1.2.14 | - | -
3oxoacyl-acp reductase (c18:0) | NADPH + H+ + 3-Oxostearoyl-[acp] -> NADP + 3-Hydroxystearoyl-[acp] | cytosol | 1.1.1.100 | - | -
fatty-acyl-ACP hydrolase | H2O + Decanoyl-ACP -> H+ + Decanoate + ACP | cytosol | 3.1.2.14, 3.1.2.- | - | -
fatty-acyl-ACP hydrolase | H2O + Myristoyl-ACP -> H+ + Myristic acid + ACP | cytosol | 3.1.2.14 | - | -
fatty-acyl-ACP hydrolase | H2O + Octanoyl-ACP -> H+ + octanoate + ACP | cytosol | 3.1.2.14, 3.1.2.- | - | -
fatty-acyl-ACP hydrolase | H2O + Octadecanoyl-ACP -> H+ + ocdca + ACP | cytosol | 3.1.2.14 | - | -